# RNA biosynthesis > RNA polymerase II-dependent transcription > transcription co-activation > MEDIATOR complex > other components > component MED25

Organism: Glycine max
Source: MapMan bin assignment (MapMan store resource 533)

Genes assigned to this bin (4):
LOC100789451, LOC100801664, LOC100803783, LOC102668050

Identifier: 15.3.4.4.5.1
Parent bin: RNA biosynthesis > RNA polymerase II-dependent transcription > transcription co-activation > MEDIATOR complex > other components
